Type II secretion/Type IV pili in Sneathia vaginalis SN35

Genome GCF_000973085.1 (Fusobacteriota); 4 of 27 orthologous groups present.

- FimT, Type IV pilus assembly protein FimT or FimU (COG4970): VC03_RS03075 (WP_046328616.1, 130 aa)
- GspD, Type II/type III secretion systems/type IV pilus secretin GspD/PulD/PilQ/YscC/InvG/EscC/HrcC,GspD/ SctC family (COG1450): VC03_RS03110 (WP_046328622.1, 326 aa)
- GspE, Type II secretion system/type IV pilus assembly ATPase GspE/PulE/PilB (COG2804): VC03_RS02385 (WP_046328502.1, 344 aa)
- GspF, Type II secretion system/type IV pilus membrane platform protein GspF/PulF/PilC (COG1459): VC03_RS03115 (WP_046328623.1, 334 aa)
Not found in this genome: EpsS (COG6003), GspC (COG3031), GspL (COG4972), GspM (COG3166), GspN (COG6001), GspO (COG1989), GspO (COG2165), GspS (COG6002), ComE (COG4796), PulJ (COG4795), PilO (COG3167), FimV (COG3170), PilA (COG4969), PilE (COG4968), PilF (COG3063), PilJ (COG6004), PilT (COG2805), PilV (COG4967), PilW (COG4966), PilX (COG4726), PilY1 (COG3419), PilX2 (COG6006), PilY2 (COG6005)
